Organism: Ictidomys tridecemlineatus. Proteins placed by automatic annotation (unreviewed entries).

Sub-pathway: creatine from L-arginine and glycine
Step 1 of 2: glycine amidinotransferase (EC 2.1.4.1). Genes: Gatm (I3MIP7)
  L-arginine + glycine = guanidinoacetate + L-ornithine [RHEA:13201]
  beta-alanine + L-arginine = 3-guanidinopropanoate + L-ornithine [RHEA:75943]
  taurine + L-arginine = taurocyamine + L-ornithine [RHEA:75947]
  4-aminobutanoate + L-arginine = 4-guanidinobutanoate + L-ornithine [RHEA:75939]
Step 2 of 2: guanidinoacetate N-methyltransferase (EC 2.1.1.2). Genes: Gamt (I3N4H3)
  guanidinoacetate + S-adenosyl-L-methionine = creatine + S-adenosyl-L-homocysteine + H(+) [RHEA:10656]

Pathway: creatine biosynthesis (amine and polyamine biosynthesis) in Ictidomys tridecemlineatus.
